# Starch and sucrose metabolism - Thalassoporum mexicanum
KEGG pathway pseu00500
Organism: Thalassoporum mexicanum (Prokaryotes > Bacteria > Cyanobacteriota > Thalassoporum)
The steps and any description are KEGG's general ones. This genome's genes are matched to them by orthology.
Class: Metabolism > Carbohydrate metabolism

Glycogen biosynthesis, glucose-1P => glycogen/starch (module M00854, complete in this genome):
1. D-Glucose 1-phosphate => UDP-glucose. Reaction R00289. No gene is listed for this step.
2. UDP-glucose => Amylose. Reaction R00292. No gene is listed for this step.
3. From the substrate of step 1: D-Glucose 1-phosphate => ADP-glucose. ATP + D-Glucose 1-phosphate <=> Diphosphate + ADP-glucose (R00948, EC 2.7.7.27). Catalysed by glucose-1-phosphate adenylyltransferase: Pse7367_3410.
4. ADP-glucose => Amylose. ADP-glucose + Amylose <=> ADP + Amylose (R02421, EC 2.4.1.21). Catalysed by starch synthase: Pse7367_3401.
5. Amylose <=> Starch (R02110, EC 2.4.1.18). Catalysed by 1,4-alpha-glucan branching enzyme: Pse7367_0058, Pse7367_2107; 1,4-alpha-glucan branching enzyme: Pse7367_1627.

Glycogen degradation, glycogen => glucose-6P (module M00855, partly present):
1. Starch => D-Glucose 1-phosphate. Starch + Orthophosphate <=> Amylose + D-Glucose 1-phosphate (R02111, EC 2.4.1.1). Catalysed by glycogen phosphorylase: Pse7367_1013, Pse7367_1041; 4-alpha-glucanotransferase: Pse7367_2593.
2. D-Glucose 1-phosphate <=> D-Glucose 6-phosphate (R08639, EC 5.4.2.2). Catalysed by phosphoglucomutase: Pse7367_2768.

Further reactions:
Starch => Maltodextrin. Starch + n H2O <=> (n+1) Maltodextrin (R11261, EC 3.2.1.68). Catalysed by isoamylase: Pse7367_0085, Pse7367_3452.
D-Glucose => D-Glucose 6-phosphate. ATP + D-Glucose <=> ADP + D-Glucose 6-phosphate (R00299, EC 2.7.1.2). Catalysed by glucokinase: Pse7367_2883.
D-Glucose 6-phosphate <=> D-Fructose 6-phosphate (R00771, EC 5.3.1.9). Catalysed by glucose-6-phosphate isomerase: Pse7367_0967.
Cellobiose => D-Glucose. Cellobiose + H2O <=> 2 D-Glucose (R00306, EC 3.2.1.21). Catalysed by beta-glucosidase: Pse7367_2677.
Cellodextrin => Cellobiose + D-Glucose. Cellodextrin + (n-2) H2O <=> (n-2) D-Glucose + Cellobiose (R02887, EC 3.2.1.21). Catalysed by beta-glucosidase: Pse7367_2677.
Starch <=> Dextrin + Maltose (R02112, EC 3.2.1.133). Catalysed by cyclomaltodextrinase / maltogenic alpha-amylase / neopullulanase: Pse7367_2419.
Maltose => D-Glucose + Amylose. Amylose + n D-Glucose <=> n Maltose (R05196, EC 2.4.1.25). Catalysed by 4-alpha-glucanotransferase: Pse7367_2593.
Starch <=> Cyclomaltodextrin (R11260, EC 2.4.1.19). Catalysed by cyclomaltodextrin glucanotransferase: Pse7367_0230.
Cyclomaltodextrin => Maltodextrin. Cyclomaltodextrin + H2O <=> Maltodextrin (R03122, EC 3.2.1.54). Catalysed by cyclomaltodextrinase / maltogenic alpha-amylase / neopullulanase: Pse7367_2419.
Maltodextrin => Maltose. Maltodextrin + H2O <=> Maltose (R11262, EC 3.2.1.133). Catalysed by cyclomaltodextrinase / maltogenic alpha-amylase / neopullulanase: Pse7367_2419.
D-Fructose => D-Fructose 6-phosphate. ATP + D-Fructose <=> ADP + D-Fructose 6-phosphate (R00760, EC 2.7.1.4). Catalysed by fructokinase: Pse7367_0335.
D-Fructose + UDP-glucose => Sucrose. UDP-glucose + D-Fructose <=> UDP + Sucrose (R00806, EC 2.4.1.13). Catalysed by sucrose synthase: Pse7367_0339.
beta-D-Glucoside => D-Glucose. beta-D-Glucoside + H2O <=> D-Glucose + ROH (R03527, EC 3.2.1.21). Catalysed by beta-glucosidase: Pse7367_2677.

Compounds on the reference map, across all species:
UDP-glucose; D-Glucose; D-Fructose 6-phosphate; Sucrose; D-Glucose 6-phosphate; D-Fructose; D-Glucose 1-phosphate; Cellobiose; Maltose; Isomaltose; Starch; Dextran; GDP-glucose; ADP-glucose; CDP-glucose; beta-D-Glucose 1-phosphate; alpha,alpha'-Trehalose 6-phosphate; Amylose; Dextrin; Cellulose; beta-D-Glucoside; 1,3-beta-D-Glucan; Cyclomaltodextrin; alpha,alpha-Trehalose; alpha-D-Glucose 1,6-bisphosphate; Levanbiose; Cellodextrin; Maltodextrin; Sucrose 6'-phosphate; Maltose 6'-phosphate; (2,1-beta-D-Fructosyl)n; 6-Phospho-beta-D-glucosyl-(1,4)-D-glucose; 3-Ketosucrose; Levan; 1-alpha-D-[(1->4)-alpha-D-Glucosyl](n-1)-alpha-D-glucopyranoside; Sucrose 6-phosphate; alpha-Maltose 1-phosphate

Modules complete in this genome:
Glycogen biosynthesis, glucose-1P => glycogen/starch (M00854)

Related pathways:
Glycolysis / Gluconeogenesis; Amino sugar and nucleotide sugar metabolism
